One subsystem of Path2Models BMID000000141419, a genome-scale metabolic model of Plasmodium yoelii yoelii 17XNL: 1 reaction and 1 gene.
The model assigns no subsystems; reactions are grouped by the KEGG pathway of their KEGG reaction, so a group may be only a fragment of its pathway. Arrows are two-way because the pipeline did not curate directions.

- Dimethylallyl diphosphate + polynucleotide <-> diphosphate(3-) + tRNA containing 6-isopentenyladenosine in the intracellular. delta2-isopentenyl-diphosphate:tRNA isopentenyltransferase (EC 2.5.1.75, 2.5.1.8), encoded by PY04164. KEGG R01122.

Subsystem: Zeatin biosynthesis